A KEGG organism pathway
Organism: Natrialba magadii (Prokaryotes > Archaea > Methanobacteriota > Natrialba)
Genes are placed on KEGG's reference pathway by orthology. The organism may not use every step.

Reaction sequence 1 (genes listed for only part of it):
1) Palmitoyl-CoA => trans-Hexadec-2-enoyl-CoA. Palmitoyl-CoA + FAD <=> trans-Hexadec-2-enoyl-CoA + FADH2 (R01279, EC 1.3.8.7). Catalysed by acyl-CoA dehydrogenase: acd3 (Nmag_2124), acd6 (Nmag_3108), acd7 (Nmag_3134), acd8 (Nmag_3408), acd9 (Nmag_3415), acd10 (Nmag_3454), acd11 (Nmag_3879).
2) trans-Hexadec-2-enoyl-CoA <=> (S)-3-Hydroxyhexadecanoyl-CoA. Reaction R04738. No gene is listed for this step.
3) (S)-3-Hydroxyhexadecanoyl-CoA <=> 3-Oxopalmitoyl-CoA. Reaction R04737. No gene is listed for this step.
4) 3-Oxopalmitoyl-CoA <=> Tetradecanoyl-CoA + Acetyl-CoA. Tetradecanoyl-CoA + Acetyl-CoA <=> CoA + 3-Oxopalmitoyl-CoA (R03991, EC 2.3.1.16). Catalysed by acetyl-CoA acyltransferase: acaB7 (Nmag_2116), acaB3 (Nmag_2900), acaB2 (Nmag_3409).
5) Tetradecanoyl-CoA => trans-Tetradec-2-enoyl-CoA. Tetradecanoyl-CoA + FAD <=> trans-Tetradec-2-enoyl-CoA + FADH2 (R03990, EC 1.3.8.7). Catalysed by acyl-CoA dehydrogenase: acd3, acd6, acd7, acd8, acd9, acd10, acd11.
6) trans-Tetradec-2-enoyl-CoA <=> (S)-3-Hydroxytetradecanoyl-CoA. Reaction R04740. No gene is listed for this step.
7) (S)-3-Hydroxytetradecanoyl-CoA <=> 3-Oxotetradecanoyl-CoA. Reaction R04739. No gene is listed for this step.
8) 3-Oxotetradecanoyl-CoA <=> Lauroyl-CoA + Acetyl-CoA. Lauroyl-CoA + Acetyl-CoA <=> CoA + 3-Oxotetradecanoyl-CoA (R03858, EC 2.3.1.16). Catalysed by acetyl-CoA acyltransferase: acaB7, acaB3, acaB2.
9) Lauroyl-CoA => 2-trans-Dodecenoyl-CoA. Lauroyl-CoA + FAD <=> 2-trans-Dodecenoyl-CoA + FADH2 (R03857, EC 1.3.8.7). Catalysed by acyl-CoA dehydrogenase: acd3, acd6, acd7, acd8, acd9, acd10, acd11.
10) 2-trans-Dodecenoyl-CoA <=> (S)-3-Hydroxydodecanoyl-CoA. Reaction R04170. No gene is listed for this step.
11) (S)-3-Hydroxydodecanoyl-CoA <=> 3-Oxododecanoyl-CoA. Reaction R04741. No gene is listed for this step.
12) 3-Oxododecanoyl-CoA <=> Decanoyl-CoA + Acetyl-CoA. Decanoyl-CoA + Acetyl-CoA <=> CoA + 3-Oxododecanoyl-CoA (R04742, EC 2.3.1.16). Catalysed by acetyl-CoA acyltransferase: acaB7, acaB3, acaB2.
13) Decanoyl-CoA => trans-Dec-2-enoyl-CoA. Decanoyl-CoA + FAD <=> trans-Dec-2-enoyl-CoA + FADH2 (R04754, EC 1.3.8.7). Catalysed by acyl-CoA dehydrogenase: acd3, acd6, acd7, acd8, acd9, acd10, acd11.
14) trans-Dec-2-enoyl-CoA <=> (S)-Hydroxydecanoyl-CoA. Reaction R04744. No gene is listed for this step.
15) (S)-Hydroxydecanoyl-CoA <=> 3-Oxodecanoyl-CoA. Reaction R04743. No gene is listed for this step.
16) 3-Oxodecanoyl-CoA <=> Octanoyl-CoA + Acetyl-CoA. Octanoyl-CoA + Acetyl-CoA <=> CoA + 3-Oxodecanoyl-CoA (R03778, EC 2.3.1.16). Catalysed by acetyl-CoA acyltransferase: acaB7, acaB3, acaB2.
17) Octanoyl-CoA => trans-Oct-2-enoyl-CoA. Octanoyl-CoA + FAD <=> trans-Oct-2-enoyl-CoA + FADH2 (R03777, EC 1.3.8.7). Catalysed by acyl-CoA dehydrogenase: acd3, acd6, acd7, acd8, acd9, acd10, acd11.
18) trans-Oct-2-enoyl-CoA <=> (S)-3-Hydroxyoctanoyl-CoA. Reaction R04746. No gene is listed for this step.
19) (S)-3-Hydroxyoctanoyl-CoA <=> 3-Oxooctanoyl-CoA. Reaction R04745. No gene is listed for this step.
20) 3-Oxooctanoyl-CoA <=> Hexanoyl-CoA + Acetyl-CoA. Hexanoyl-CoA + Acetyl-CoA <=> CoA + 3-Oxooctanoyl-CoA (R04747, EC 2.3.1.16). Catalysed by acetyl-CoA acyltransferase: acaB7, acaB3, acaB2.
21) Hexanoyl-CoA => trans-Hex-2-enoyl-CoA. Hexanoyl-CoA + FAD <=> trans-Hex-2-enoyl-CoA + FADH2 (R04751, EC 1.3.8.7). Catalysed by acyl-CoA dehydrogenase: acd3, acd6, acd7, acd8, acd9, acd10, acd11.
22) trans-Hex-2-enoyl-CoA <=> (S)-Hydroxyhexanoyl-CoA. Reaction R04749. No gene is listed for this step.
23) (S)-Hydroxyhexanoyl-CoA <=> 3-Oxohexanoyl-CoA. Reaction R04748. No gene is listed for this step.
24) 3-Oxohexanoyl-CoA <=> Butanoyl-CoA + Acetyl-CoA. Acetyl-CoA + Butanoyl-CoA <=> CoA + 3-Oxohexanoyl-CoA (R01177, EC 2.3.1.16, 2.3.1.9). Catalysed by acetyl-CoA C-acetyltransferase: acaB4 (Nmag_0596), acaB1 (Nmag_2477), acaB6 (Nmag_3319), Nmag_3931, acaB5 (Nmag_4020), acaB2; acetyl-CoA acyltransferase: acaB7, acaB3, acaB2.
25) Butanoyl-CoA => Crotonoyl-CoA. Butanoyl-CoA + FAD <=> FADH2 + Crotonoyl-CoA (R01175, EC 1.3.8.7). Catalysed by acyl-CoA dehydrogenase: acd3, acd6, acd7, acd8, acd9, acd10, acd11.
26) Crotonoyl-CoA <=> (S)-3-Hydroxybutanoyl-CoA. Reaction R03026. No gene is listed for this step.
27) (S)-3-Hydroxybutanoyl-CoA <=> Acetoacetyl-CoA. Reaction R01975. No gene is listed for this step.
28) Acetoacetyl-CoA <=> Acetyl-CoA. 2 Acetyl-CoA <=> CoA + Acetoacetyl-CoA (R00238, EC 2.3.1.16, 2.3.1.9). Catalysed by acetyl-CoA C-acetyltransferase: acaB4, acaB1, acaB6, Nmag_3931, acaB5, acaB2; acetyl-CoA acyltransferase: acaB7, acaB3, acaB2.

Further reactions:
  Hexadecanoic acid <=> Palmitoyl-CoA. ATP + Hexadecanoic acid + CoA <=> AMP + Palmitoyl-CoA + Diphosphate (R01280, EC 6.2.1.3). Catalysed by long-chain-fatty-acid---CoA ligase: acs2 (Nmag_2120), acs3 (Nmag_2186), acs6 (Nmag_2902), acs9 (Nmag_3097), acs10 (Nmag_3407).
  Glutaryl-CoA => Crotonoyl-CoA. Glutaryl-CoA + FAD <=> FADH2 + Crotonoyl-CoA + CO2 (R02487, EC 1.3.8.6). Catalysed by glutaryl-CoA dehydrogenase: acd14 (Nmag_2905).
  Primary alcohol <=> Aldehyde. Primary alcohol + NAD+ <=> Aldehyde + NADH + H+ (R00623, EC 1.1.1.1). Catalysed by alcohol dehydrogenase: adh1 (Nmag_0345), adh2 (Nmag_3786).
  Aldehyde <=> Fatty acid. Aldehyde + NAD+ + H2O <=> Fatty acid + NADH + H+ (R00631, EC 1.2.1.3). Catalysed by aldehyde dehydrogenase (NAD+): Nmag_0807, Nmag_2155, Nmag_2331, Nmag_2465, Nmag_2918, Nmag_3838, Nmag_4055.

The pathway described above: Fatty acid degradation - Natrialba magadii
KEGG pathway nmg00071
Class: Metabolism > Lipid metabolism

Modules complete in this genome:
  beta-Oxidation, acyl-CoA synthesis (M00086)
